L-serine biosynthesis in Streptomyces vinaceus

Class: Amino-acid biosynthesis. Proteins placed by automatic annotation (unreviewed entries).

Sub-pathway: L-serine from 3-phospho-D-glycerate
Step 1 of 3: phosphoglycerate dehydrogenase (EC 1.1.1.95); 2-oxoglutarate reductase (EC 1.1.1.399). Genes: CP980_09905 (A0A5J6JQC4)
  (2R)-3-phosphoglycerate + NAD(+) = 3-phosphooxypyruvate + NADH + H(+) [RHEA:12641]
  (R)-2-hydroxyglutarate + NAD(+) = 2-oxoglutarate + NADH + H(+) [RHEA:49612]
Step 2 of 3: phosphoserine transaminase (EC 2.6.1.52). Genes: serC (CP980_18970, A0A5J6J9P4)
  O-phospho-L-serine + 2-oxoglutarate = 3-phosphooxypyruvate + L-glutamate [RHEA:14329]
  4-(phosphooxy)-L-threonine + 2-oxoglutarate = (R)-3-hydroxy-2-oxo-4-phosphooxybutanoate + L-glutamate [RHEA:16573]
Step 3 of 3: phosphoserine phosphatase (EC 3.1.3.3). Genes: serB (CP980_25745, A0A5J6JKK6)
  O-phospho-D-serine + H2O = D-serine + phosphate [RHEA:24873]
  O-phospho-L-serine + H2O = L-serine + phosphate [RHEA:21208]
